# Vang06g15650 targets

Organism: Vigna angularis
Source: PlantRegMap
Method: promoter scan with the factor's binding motif, no further support

Genes with the motif in their promoter (104):
Vang11g06730, Vang0062ss00710, Vang06g25910, Vang07g07810, Vang04g00430, Vang10g01740, Vang03g15270, Vang0340s00030, Vang0345s00010, Vang08g06740, Vang04g09430, Vang0221s00100, Vang0308s00140, Vang09g00890, Vang01g17850, Vang0255s00080, Vang05g10480, Vang0370s00030, Vang0013ss00160, Vang05g00890, Vang07g01020, Vang05g01940, Vang02g04550, Vang0022ss03050, Vang02g14730,
Vang02g09640, Vang03g17700, Vang0172s00360, Vang09g02190, Vang04g10380, Vang03g12570, Vang0444s00030, Vang04g08570, Vang06g14980, Vang05g06010, Vang0200s00260, Vang05g08980, Vang0057s00360, Vang0010ss01700, Vang11g02880, Vang04g01400, Vang0994s00030, Vang0110s00400, Vang01g00570, Vang0352s00090, Vang0057ss00450, Vang06g00090, Vang07g01230, Vang0293s00050, Vang06g10720,
Vang11g14100, Vang11g16510, Vang0254s00140, Vang11g14320, Vang05g00370, Vang08g04000, Vang07g05210, Vang0041ss00180, Vang05g10420, Vang03g15930, Vang09g05220, Vang05g02360, Vang08g05410, Vang0537s00020, Vang0069ss00570, Vang06g11860, Vang09g02260, Vang0002ss00200, Vang06g16350, Vang04g08610, Vang05g05400, Vang03g08590, Vang01g04510, Vang01g07500, Vang09g05200,
Vang09g06360, Vang11g12550, Vang0308s00130, Vang11g12810, Vang08g03650, Vang07g00180, Vang0216s00460, Vang02g14060, Vang02g02630, Vang09g00870, Vang0380s00220, Vang10g04430, Vang03g10580, Vang07g04820, Vang02g12740, Vang01g00920, Vang0599s00080, Vang04g08040, Vang07g06090, Vang0002ss00280, Vang06g13440, Vang09g03410, Vang11g04340, Vang0300s00150, Vang0010ss02430,
Vang0496s00060, Vang0071ss00240, Vang06g19470, Vang0308s00270
